One subsystem of EMBL GEMs Lactobacillus heilongjiangensis DSM 28069, a genome-scale metabolic model of Lactobacillus heilongjiangensis DSM 28069: 38 reactions and 1 gene.
The model file names no subsystems; reactions are grouped by the subsystem or pathway that their identifiers have in BiGG, VMH, KEGG or MetaCyc, so a group may be only a fragment of its pathway.

1. N-acetylmuramate transport via diffusion (extracellular to periplasm)
   N-Acetylmuramate [extracellular space] => N-Acetylmuramate [periplasm]

2. L-alanine transport via diffusion (extracellular to periplasm)
   L-Alanine [extracellular space] <=> L-Alanine [periplasm]

3. L-aspartate transport via diffusion (extracellular to periplasm)
   L-Aspartate [extracellular space] <=> L-Aspartate [periplasm]

4. Beta-alanine transport via diffusion (extracellular to periplasm)
   Beta-Alanine [extracellular space] <=> Beta-Alanine [periplasm]

5. Calcium (Ca+2) transport via diffusion (extracellular to periplasm), EC 3.6.3.8
   Calcium [extracellular space] <=> Calcium [periplasm]

6. Cadmium (Cd+2) transport via diffusion (extracellular to periplasm)
   Cadmium [extracellular space] <=> Cadmium [periplasm]

7. Cellobiose transport transport via diffusion extracellular to periplasm
   Cellobiose [extracellular space] <=> Cellobiose [periplasm]
   Genes: WP_041501749.1

8. Cellobiose transport via permease
   Cellobiose [periplasm] => Cellobiose [cytosol]

9. Chloride (Cl-1) transport via diffusion (extracellular to periplasm)
   Chloride [extracellular space] <=> Chloride [periplasm]

10. Cobalt (Co+2) transport via diffusion (extracellular to periplasm)
   Co2+ [extracellular space] <=> Co2+ [periplasm]

11. L-carnitine transport via diffusion (extracellular to periplasm)
   L-Carnitine [extracellular space] <=> L-Carnitine [periplasm]

12. Copper (Cu+1) transport via diffusion (extracellular to periplasm)
   Cu+ [extracellular space] <=> Cu+ [periplasm]

13. L-cysteine transport via diffusion (extracellular to periplasm)
   L-Cysteine [extracellular space] <=> L-Cysteine [periplasm]

14. D-Alanine transport via diffusion (extracellular to periplasm)
   D-Alanine [extracellular space] <=> D-Alanine [periplasm]

15. D-arabinose transport via diffusion (extracellular to periplasm)
   D Arabinose [extracellular space] <=> D Arabinose [periplasm]
   Genes: WP_041501749.1

16. D-serine transport via diffusion (extracellular to periplasm)
   D-Serine [extracellular space] <=> D-Serine [periplasm]

17. Fructose 6-phosphate transport via diffusion (extracellular to periplasm)
   D-Fructose 6-phosphate [extracellular space] <=> D-Fructose 6-phosphate [periplasm]

18. Iron (II) transport via diffusion (extracellular to periplasm)
   Fe2+ [extracellular space] <=> Fe2+ [periplasm]

19. D-fructose transport via diffusion (extracellular to periplasm)
   D-Fructose [extracellular space] <=> D-Fructose [periplasm]

20. Glucose 6-phosphate transport via diffusion (extracellular to periplasm)
   D-Glucose 6-phosphate [extracellular space] <=> D-Glucose 6-phosphate [periplasm]

21. D-glucosamine 6-phosphate transport via diffusion (extracellular to periplasm)
   D-Glucosamine 6-phosphate [extracellular space] <=> D-Glucosamine 6-phosphate [periplasm]

22. Gamma-butyrobetaine transport via diffusion (extracellular to periplasm)
   Gamma-butyrobetaine [extracellular space] <=> Gamma-butyrobetaine [periplasm]

23. Glycine transport via diffusion (extracellular to periplasm)
   Glycine [extracellular space] <=> Glycine [periplasm]

24. H2O transport via diffusion (extracellular to periplasm)
   H2O [extracellular space] <=> H2O [periplasm]
   Genes: none (spontaneous)

25. L-lysine transport via diffusion (extracellular to periplasm)
   L-Lysine [extracellular space] <=> L-Lysine [periplasm]

26. Mannose 6-phosphate transport via diffusion (extracellular to periplasm)
   D-Mannose 6-phosphate [extracellular space] <=> D-Mannose 6-phosphate [periplasm]

27. Melibiose transport via diffusion (extracellular to periplasm)
   Melibiose [extracellular space] <=> Melibiose [periplasm]

28. Magnesium (Mg+2) transport via diffusion (extracellular to periplasm)
   Magnesium [extracellular space] <=> Magnesium [periplasm]

29. S-methyl-L-methionine transport via diffusion (extracellular to periplasm)
   S-Methyl-L-methionine [extracellular space] <=> S-Methyl-L-methionine [periplasm]

30. Manganese (Mn+2) transport via diffusion (extracellular to periplasm)
   Mn2+ [extracellular space] <=> Mn2+ [periplasm]

31. Ammonia transport via diffusion (extracellular to periplasm)
   Ammonium [extracellular space] <=> Ammonium [periplasm]
   Genes: none (spontaneous)

32. Nitrite transport via diffusion (extracellular to periplasm)
   Nitrite [extracellular space] <=> Nitrite [periplasm]

33. Putrescine transport via diffusion (extracellular to periplasm)
   Putrescine [extracellular space] <=> Putrescine [periplasm]

34. Pyruvate transport via diffusion (extracellular to periplasm)
   Pyruvate [extracellular space] <=> Pyruvate [periplasm]

35. Raffinose transport transport via diffusion extracellular to periplasm
   Raffinose [extracellular space] <=> Raffinose [periplasm]
   Genes: WP_041501749.1

36. Salicin transport transport via diffusion extracellular to periplasm
   Salicin [extracellular space] <=> Salicin [periplasm]
   Genes: WP_041501749.1

37. Trehalose transport via diffusion (extracellular to periplasm)
   Trehalose [extracellular space] <=> Trehalose [periplasm]

38. Zinc (Zn+2) transport via diffusion (extracellular to periplasm)
   Zinc [extracellular space] <=> Zinc [periplasm]

Subsystem: Transport, Outer Membrane Porin